Propanoate metabolism in Amycolatopsis jejuensis NRRL B 24427
Subsystem of EMBL GEMs Amycolatopsis jejuensis NRRL B 24427, a genome-scale metabolic model of Amycolatopsis jejuensis NRRL B 24427. It holds 3 reactions and 13 genes.
The model file names no subsystems; reactions are grouped by the subsystem or pathway that their identifiers have in BiGG, VMH, KEGG or MetaCyc, so a group may be only a fragment of its pathway.

reaction | equation | compartment | EC | gene rule | PMID
ACS2: Acetyl-CoA synthase (propionate) | ATP + CoA + Propionate (n-C3:0) → AMP + Propanoyl-CoA + Diphosphate | cytosol | 6.2.1.17 | WP_033287848.1 or WP_033288181.1 or WP_033292947.1 | -
PPCOAC: Propionyl-CoA carboxylase | ATP + Bicarbonate + Propanoyl-CoA → ADP + H+ + (S)-Methylmalonyl-CoA + Phosphate | cytosol | 6.4.1.3 | WP_033289821.1 or (WP_033289728.1 and WP_033293954.1) or (WP_033292708.1 and WP_033293868.1) or (WP_033292708.1 and WP_051792357.1) or (WP_033293223.1 and WP_051792357.1) | -
MMTSAO: (S)-Methylmalonate semialdehyde:NAD+ oxidoreductase (CoA-propanoylating) | CoA + NAD+ + (S)-Methylmalonate semialdehyde → CO2 + NADH + Propanoyl-CoA | cytosol | 1.2.1.27 | WP_033288923.1 or WP_033290517.1 or WP_033294120.1 | -